Hexose metabolism in Granulibacter bethesdensis CGDNIH1

Class: Carbohydrate metabolism. Proteins placed by automatic annotation (unreviewed entries).

Member: aldose 1-epimerase (EC 5.1.3.3). Genes: GbCGDNIH1_0796 (Q0BU08)
  alpha-D-glucose = beta-D-glucose [RHEA:10264]
